MapMan bin: DNA damage response > base excision repair (BER) > oxoguanine DNA glycosylase (OGG1)
Species: Secale cereale
Database: MapMan bin assignment (PLAZA 5.0)
Identifier: 14.5.2
Parent bin: DNA damage response > base excision repair (BER)

Genes assigned to this bin (1):
- GWHGASIY013396
